Organism: Oryza sativa Japonica Group
Source: PlantRegMap (part 3 of 7)

Genes with the motif in their promoter, continued:
LOC_Os03g41030, LOC_Os03g41064, LOC_Os03g41100, LOC_Os03g41110, LOC_Os03g41154, LOC_Os03g41280, LOC_Os03g41339, LOC_Os03g41470, LOC_Os03g41510, LOC_Os03g41740, LOC_Os03g41750, LOC_Os03g41800, LOC_Os03g41820, LOC_Os03g41850, LOC_Os03g41860, LOC_Os03g42010, LOC_Os03g42030, LOC_Os03g42040, LOC_Os03g42080, LOC_Os03g42130, LOC_Os03g42280, LOC_Os03g42320, LOC_Os03g42400, LOC_Os03g42464, LOC_Os03g42710,
LOC_Os03g42740, LOC_Os03g42750, LOC_Os03g42780, LOC_Os03g42790, LOC_Os03g42820, LOC_Os03g42840, LOC_Os03g42880, LOC_Os03g42900, LOC_Os03g42950, LOC_Os03g43100, LOC_Os03g43160, LOC_Os03g43309, LOC_Os03g43340, LOC_Os03g43360, LOC_Os03g43390, LOC_Os03g43410, LOC_Os03g43420, LOC_Os03g43430, LOC_Os03g43510, LOC_Os03g43590, LOC_Os03g43684, LOC_Os03g43700, LOC_Os03g43760, LOC_Os03g43770, LOC_Os03g43779,
LOC_Os03g43810, LOC_Os03g43840, LOC_Os03g43850, LOC_Os03g43860, LOC_Os03g43890, LOC_Os03g43900, LOC_Os03g43920, LOC_Os03g43970, LOC_Os03g43980, LOC_Os03g43990, LOC_Os03g44130, LOC_Os03g44300, LOC_Os03g44340, LOC_Os03g44370, LOC_Os03g44484, LOC_Os03g44540, LOC_Os03g44610, LOC_Os03g44636, LOC_Os03g44670, LOC_Os03g44680, LOC_Os03g44690, LOC_Os03g44710, LOC_Os03g44750, LOC_Os03g44760, LOC_Os03g44800,
LOC_Os03g44810, LOC_Os03g44930, LOC_Os03g44934, LOC_Os03g44944, LOC_Os03g44980, LOC_Os03g45170, LOC_Os03g45180, LOC_Os03g45300, LOC_Os03g45310, LOC_Os03g45340, LOC_Os03g45519, LOC_Os03g45528, LOC_Os03g45550, LOC_Os03g45590, LOC_Os03g45740, LOC_Os03g45770, LOC_Os03g45779, LOC_Os03g45800, LOC_Os03g45890, LOC_Os03g45910, LOC_Os03g45930, LOC_Os03g45960, LOC_Os03g45980, LOC_Os03g45990, LOC_Os03g46010,
LOC_Os03g46080, LOC_Os03g46110, LOC_Os03g46120, LOC_Os03g46180, LOC_Os03g46270, LOC_Os03g46290, LOC_Os03g46310, LOC_Os03g46340, LOC_Os03g46350, LOC_Os03g46390, LOC_Os03g46410, LOC_Os03g46460, LOC_Os03g46540, LOC_Os03g46590, LOC_Os03g46600, LOC_Os03g46610, LOC_Os03g46681, LOC_Os03g46690, LOC_Os03g46750, LOC_Os03g46910, LOC_Os03g46920, LOC_Os03g47016, LOC_Os03g47034, LOC_Os03g47050, LOC_Os03g47140,
LOC_Os03g47246, LOC_Os03g47252, LOC_Os03g47280, LOC_Os03g47350, LOC_Os03g47420, LOC_Os03g47480, LOC_Os03g47740, LOC_Os03g47754, LOC_Os03g47780, LOC_Os03g47940, LOC_Os03g48000, LOC_Os03g48060, LOC_Os03g48080, LOC_Os03g48090, LOC_Os03g48104, LOC_Os03g48110, LOC_Os03g48120, LOC_Os03g48160, LOC_Os03g48180, LOC_Os03g48220, LOC_Os03g48270, LOC_Os03g48320, LOC_Os03g48410, LOC_Os03g48450, LOC_Os03g48480,
LOC_Os03g48660, LOC_Os03g48710, LOC_Os03g48740, LOC_Os03g48750, LOC_Os03g48780, LOC_Os03g48990, LOC_Os03g49030, LOC_Os03g49120, LOC_Os03g49160, LOC_Os03g49180, LOC_Os03g49200, LOC_Os03g49240, LOC_Os03g49260, LOC_Os03g49380, LOC_Os03g49420, LOC_Os03g49490, LOC_Os03g49560, LOC_Os03g49710, LOC_Os03g49770, LOC_Os03g49860, LOC_Os03g49870, LOC_Os03g49890, LOC_Os03g50090, LOC_Os03g50130, LOC_Os03g50190,
LOC_Os03g50270, LOC_Os03g50325, LOC_Os03g50355, LOC_Os03g50480, LOC_Os03g50490, LOC_Os03g50560, LOC_Os03g50620, LOC_Os03g50730, LOC_Os03g50820, LOC_Os03g50830, LOC_Os03g50860, LOC_Os03g50870, LOC_Os03g50880, LOC_Os03g50885, LOC_Os03g50970, LOC_Os03g51020, LOC_Os03g51080, LOC_Os03g51240, LOC_Os03g51260, LOC_Os03g51330, LOC_Os03g51380, LOC_Os03g51640, LOC_Os03g51670, LOC_Os03g51710, LOC_Os03g51780,
LOC_Os03g51840, LOC_Os03g51950, LOC_Os03g51970, LOC_Os03g52080, LOC_Os03g52150, LOC_Os03g52239, LOC_Os03g52310, LOC_Os03g52320, LOC_Os03g52330, LOC_Os03g52370, LOC_Os03g52400, LOC_Os03g52490, LOC_Os03g52640, LOC_Os03g52680, LOC_Os03g52730, LOC_Os03g52750, LOC_Os03g52760, LOC_Os03g52840, LOC_Os03g52880, LOC_Os03g52890, LOC_Os03g52900, LOC_Os03g53050, LOC_Os03g53090, LOC_Os03g53140, LOC_Os03g53150,
LOC_Os03g53190, LOC_Os03g53210, LOC_Os03g53220, LOC_Os03g53230, LOC_Os03g53250, LOC_Os03g53270, LOC_Os03g53280, LOC_Os03g53320, LOC_Os03g53340, LOC_Os03g53350, LOC_Os03g53419, LOC_Os03g53500, LOC_Os03g53510, LOC_Os03g53520, LOC_Os03g53600, LOC_Os03g53630, LOC_Os03g53660, LOC_Os03g53680, LOC_Os03g53690, LOC_Os03g53750, LOC_Os03g53770, LOC_Os03g53780, LOC_Os03g53800, LOC_Os03g53860, LOC_Os03g53910,
LOC_Os03g53920, LOC_Os03g53990, LOC_Os03g54050, LOC_Os03g54063, LOC_Os03g54100, LOC_Os03g54200, LOC_Os03g54220, LOC_Os03g54760, LOC_Os03g54770, LOC_Os03g54830, LOC_Os03g54860, LOC_Os03g54960, LOC_Os03g54970, LOC_Os03g55040, LOC_Os03g55090, LOC_Os03g55200, LOC_Os03g55260, LOC_Os03g55320, LOC_Os03g55360, LOC_Os03g55389, LOC_Os03g55410, LOC_Os03g55430, LOC_Os03g55610, LOC_Os03g55680, LOC_Os03g55800,
LOC_Os03g55840, LOC_Os03g55930, LOC_Os03g55950, LOC_Os03g56000, LOC_Os03g56040, LOC_Os03g56050, LOC_Os03g56060, LOC_Os03g56070, LOC_Os03g56241, LOC_Os03g56260, LOC_Os03g56270, LOC_Os03g56370, LOC_Os03g56380, LOC_Os03g56390, LOC_Os03g56430, LOC_Os03g56460, LOC_Os03g56480, LOC_Os03g56510, LOC_Os03g56590, LOC_Os03g56630, LOC_Os03g56682, LOC_Os03g56690, LOC_Os03g56714, LOC_Os03g56724, LOC_Os03g56730,
LOC_Os03g56790, LOC_Os03g56930, LOC_Os03g57040, LOC_Os03g57120, LOC_Os03g57140, LOC_Os03g57210, LOC_Os03g57220, LOC_Os03g57240, LOC_Os03g57260, LOC_Os03g57290, LOC_Os03g57340, LOC_Os03g57349, LOC_Os03g57480, LOC_Os03g57530, LOC_Os03g57569, LOC_Os03g57620, LOC_Os03g57720, LOC_Os03g57760, LOC_Os03g57770, LOC_Os03g57890, LOC_Os03g57910, LOC_Os03g57920, LOC_Os03g58000, LOC_Os03g58020, LOC_Os03g58030,
LOC_Os03g58150, LOC_Os03g58160, LOC_Os03g58190, LOC_Os03g58230, LOC_Os03g58240, LOC_Os03g58270, LOC_Os03g58320, LOC_Os03g58372, LOC_Os03g58500, LOC_Os03g58580, LOC_Os03g58590, LOC_Os03g58630, LOC_Os03g58640, LOC_Os03g58650, LOC_Os03g58710, LOC_Os03g58810, LOC_Os03g58870, LOC_Os03g58930, LOC_Os03g58940, LOC_Os03g58960, LOC_Os03g58990, LOC_Os03g59020, LOC_Os03g59050, LOC_Os03g59060, LOC_Os03g59070,
LOC_Os03g59100, LOC_Os03g59160, LOC_Os03g59170, LOC_Os03g59200, LOC_Os03g59210, LOC_Os03g59220, LOC_Os03g59280, LOC_Os03g59340, LOC_Os03g59440, LOC_Os03g59460, LOC_Os03g59530, LOC_Os03g59580, LOC_Os03g59620, LOC_Os03g59650, LOC_Os03g59680, LOC_Os03g59770, LOC_Os03g59780, LOC_Os03g59840, LOC_Os03g59930, LOC_Os03g60110, LOC_Os03g60130, LOC_Os03g60220, LOC_Os03g60279, LOC_Os03g60350, LOC_Os03g60370,
LOC_Os03g60480, LOC_Os03g60630, LOC_Os03g60700, LOC_Os03g60710, LOC_Os03g60720, LOC_Os03g60820, LOC_Os03g60890, LOC_Os03g60910, LOC_Os03g60920, LOC_Os03g60939, LOC_Os03g60950, LOC_Os03g60960, LOC_Os03g60992, LOC_Os03g61010, LOC_Os03g61030, LOC_Os03g61050, LOC_Os03g61110, LOC_Os03g61120, LOC_Os03g61140, LOC_Os03g61260, LOC_Os03g61270, LOC_Os03g61330, LOC_Os03g61360, LOC_Os03g61410, LOC_Os03g61419,
LOC_Os03g61490, LOC_Os03g61550, LOC_Os03g61590, LOC_Os03g61640, LOC_Os03g61690, LOC_Os03g61700, LOC_Os03g61730, LOC_Os03g61760, LOC_Os03g61810, LOC_Os03g61890, LOC_Os03g61950, LOC_Os03g61970, LOC_Os03g61990, LOC_Os03g62020, LOC_Os03g62030, LOC_Os03g62190, LOC_Os03g62224, LOC_Os03g62270, LOC_Os03g62290, LOC_Os03g62340, LOC_Os03g62370, LOC_Os03g62379, LOC_Os03g62388, LOC_Os03g62420, LOC_Os03g62430,
LOC_Os03g62460, LOC_Os03g62490, LOC_Os03g62510, LOC_Os03g62550, LOC_Os03g62610, LOC_Os03g62640, LOC_Os03g62660, LOC_Os03g62720, LOC_Os03g62730, LOC_Os03g62780, LOC_Os03g62790, LOC_Os03g62880, LOC_Os03g63020, LOC_Os03g63124, LOC_Os03g63240, LOC_Os03g63290, LOC_Os03g63530, LOC_Os03g63580, LOC_Os03g63640, LOC_Os03g63770, LOC_Os03g63800, LOC_Os03g63850, LOC_Os03g63860, LOC_Os03g63890, LOC_Os03g63910,
LOC_Os03g63920, LOC_Os03g63940, LOC_Os03g63950, LOC_Os03g64014, LOC_Os03g64030, LOC_Os03g64050, LOC_Os03g64060, LOC_Os03g64080, LOC_Os03g64130, LOC_Os03g64190, LOC_Os03g64200, LOC_Os03g64219, LOC_Os03g64230, LOC_Os03g64250, LOC_Os03g64290, LOC_Os03g64340, LOC_Os03g64350, LOC_Os03g64360, LOC_Os03g64390, LOC_Os03g64400, LOC_Os04g01120, LOC_Os04g01160, LOC_Os04g01230, LOC_Os04g01240, LOC_Os04g01354,
LOC_Os04g01439, LOC_Os04g01470, LOC_Os04g01490, LOC_Os04g01500, LOC_Os04g01510, LOC_Os04g01530, LOC_Os04g01570, LOC_Os04g01590, LOC_Os04g01660, LOC_Os04g01720, LOC_Os04g01810, LOC_Os04g01840, LOC_Os04g01850, LOC_Os04g01940, LOC_Os04g01980, LOC_Os04g01990, LOC_Os04g02000, LOC_Os04g02080, LOC_Os04g02100, LOC_Os04g02140, LOC_Os04g02150, LOC_Os04g02210, LOC_Os04g02264, LOC_Os04g02310, LOC_Os04g02354,
LOC_Os04g02450, LOC_Os04g02510, LOC_Os04g02530, LOC_Os04g02560, LOC_Os04g02610, LOC_Os04g02660, LOC_Os04g02754, LOC_Os04g02780, LOC_Os04g02870, LOC_Os04g02880, LOC_Os04g02900, LOC_Os04g02950, LOC_Os04g02980, LOC_Os04g03030, LOC_Os04g03050, LOC_Os04g03080, LOC_Os04g03164, LOC_Os04g03190, LOC_Os04g03210, LOC_Os04g03230, LOC_Os04g03290, LOC_Os04g03300, LOC_Os04g03430, LOC_Os04g03480, LOC_Os04g03690,
LOC_Os04g03790, LOC_Os04g03830, LOC_Os04g03890, LOC_Os04g03970, LOC_Os04g03990, LOC_Os04g04010, LOC_Os04g04020, LOC_Os04g04030, LOC_Os04g04060, LOC_Os04g04080, LOC_Os04g04100, LOC_Os04g04190, LOC_Os04g04254, LOC_Os04g04310, LOC_Os04g04320, LOC_Os04g04560, LOC_Os04g04650, LOC_Os04g04770, LOC_Os04g04780, LOC_Os04g04890, LOC_Os04g04980, LOC_Os04g05030, LOC_Os04g05060, LOC_Os04g05080, LOC_Os04g05120,
LOC_Os04g05280, LOC_Os04g05290, LOC_Os04g05330, LOC_Os04g05340, LOC_Os04g05380, LOC_Os04g05530, LOC_Os04g05560, LOC_Os04g05590, LOC_Os04g05790, LOC_Os04g06170, LOC_Os04g06230, LOC_Os04g06340, LOC_Os04g06490, LOC_Os04g06630, LOC_Os04g06830, LOC_Os04g06860, LOC_Os04g06980, LOC_Os04g07120, LOC_Os04g07460, LOC_Os04g07470, LOC_Os04g07500, LOC_Os04g07540, LOC_Os04g07590, LOC_Os04g07640, LOC_Os04g07700,
LOC_Os04g07789, LOC_Os04g07830, LOC_Os04g07944, LOC_Os04g08034, LOC_Os04g08060, LOC_Os04g08160, LOC_Os04g08170, LOC_Os04g08230, LOC_Os04g08320, LOC_Os04g08350, LOC_Os04g08390, LOC_Os04g08410, LOC_Os04g08450, LOC_Os04g08510, LOC_Os04g08550, LOC_Os04g08650, LOC_Os04g08760, LOC_Os04g08764, LOC_Os04g08840, LOC_Os04g09450, LOC_Os04g09530, LOC_Os04g09604, LOC_Os04g09670, LOC_Os04g09680, LOC_Os04g09730,
LOC_Os04g09820, LOC_Os04g09860, LOC_Os04g09880, LOC_Os04g10140, LOC_Os04g10290, LOC_Os04g10330, LOC_Os04g10350, LOC_Os04g10380, LOC_Os04g10390, LOC_Os04g10400, LOC_Os04g10530, LOC_Os04g10569, LOC_Os04g10590, LOC_Os04g10600, LOC_Os04g10690, LOC_Os04g10790, LOC_Os04g10870, LOC_Os04g10910, LOC_Os04g11165, LOC_Os04g11210, LOC_Os04g11440, LOC_Os04g11520, LOC_Os04g11524, LOC_Os04g11560, LOC_Os04g11600,
LOC_Os04g11610, LOC_Os04g11620, LOC_Os04g11660, LOC_Os04g11690, LOC_Os04g11790, LOC_Os04g11820, LOC_Os04g11880, LOC_Os04g11910, LOC_Os04g11950, LOC_Os04g11990, LOC_Os04g12000, LOC_Os04g12080, LOC_Os04g12120, LOC_Os04g12130, LOC_Os04g12140, LOC_Os04g12240, LOC_Os04g12280, LOC_Os04g12310, LOC_Os04g12320, LOC_Os04g12430, LOC_Os04g12440, LOC_Os04g12720, LOC_Os04g12790, LOC_Os04g12850, LOC_Os04g13020,
LOC_Os04g13150, LOC_Os04g13280, LOC_Os04g13340, LOC_Os04g13410, LOC_Os04g13460, LOC_Os04g13590, LOC_Os04g13780, LOC_Os04g14040, LOC_Os04g14150, LOC_Os04g14160, LOC_Os04g14190, LOC_Os04g14204, LOC_Os04g14410, LOC_Os04g14500, LOC_Os04g14540, LOC_Os04g14610, LOC_Os04g14710, LOC_Os04g14760, LOC_Os04g14790, LOC_Os04g14890, LOC_Os04g15640, LOC_Os04g15780, LOC_Os04g15790, LOC_Os04g15840, LOC_Os04g15870,
LOC_Os04g15910, LOC_Os04g15970, LOC_Os04g16070, LOC_Os04g16110, LOC_Os04g16130, LOC_Os04g16340, LOC_Os04g16400, LOC_Os04g16440, LOC_Os04g16459, LOC_Os04g16530, LOC_Os04g16540, LOC_Os04g16580, LOC_Os04g16600, LOC_Os04g16712, LOC_Os04g16726, LOC_Os04g16728, LOC_Os04g16732, LOC_Os04g16734, LOC_Os04g16736, LOC_Os04g16738, LOC_Os04g16742, LOC_Os04g16748, LOC_Os04g16760, LOC_Os04g16762, LOC_Os04g16772,
LOC_Os04g16775, LOC_Os04g16798, LOC_Os04g16816, LOC_Os04g16818, LOC_Os04g16820, LOC_Os04g16822, LOC_Os04g16824, LOC_Os04g16826, LOC_Os04g16828, LOC_Os04g16830, LOC_Os04g16832, LOC_Os04g16834, LOC_Os04g16838, LOC_Os04g16846, LOC_Os04g16854, LOC_Os04g16856, LOC_Os04g16872, LOC_Os04g16876, LOC_Os04g16886, LOC_Os04g16910, LOC_Os04g16924, LOC_Os04g17010, LOC_Os04g17080, LOC_Os04g17090, LOC_Os04g17100,
LOC_Os04g17220, LOC_Os04g17270, LOC_Os04g17280, LOC_Os04g17340, LOC_Os04g17360, LOC_Os04g17430, LOC_Os04g17500, LOC_Os04g17510, LOC_Os04g17574, LOC_Os04g17630, LOC_Os04g17640, LOC_Os04g17789, LOC_Os04g17820, LOC_Os04g17900, LOC_Os04g17920, LOC_Os04g17950, LOC_Os04g18050, LOC_Os04g18150, LOC_Os04g18190, LOC_Os04g18200, LOC_Os04g18300, LOC_Os04g18390, LOC_Os04g18400, LOC_Os04g18510, LOC_Os04g18600,
LOC_Os04g18690, LOC_Os04g18700, LOC_Os04g18940, LOC_Os04g18960, LOC_Os04g19060, LOC_Os04g19114, LOC_Os04g19150, LOC_Os04g19200, LOC_Os04g19220, LOC_Os04g19230, LOC_Os04g19280, LOC_Os04g19290, LOC_Os04g19320, LOC_Os04g19580, LOC_Os04g19620, LOC_Os04g19650, LOC_Os04g19670, LOC_Os04g19740, LOC_Os04g19790, LOC_Os04g19840, LOC_Os04g19850, LOC_Os04g19890, LOC_Os04g20120, LOC_Os04g20140, LOC_Os04g20200,
LOC_Os04g20230, LOC_Os04g20320, LOC_Os04g20350, LOC_Os04g20474, LOC_Os04g20640, LOC_Os04g20720, LOC_Os04g20774, LOC_Os04g20790, LOC_Os04g20880, LOC_Os04g20910, LOC_Os04g21030, LOC_Os04g21050, LOC_Os04g21170, LOC_Os04g21230, LOC_Os04g21260, LOC_Os04g21340, LOC_Os04g21500, LOC_Os04g21600, LOC_Os04g21650, LOC_Os04g21790, LOC_Os04g21810, LOC_Os04g21830, LOC_Os04g21940, LOC_Os04g22030, LOC_Os04g22090,
LOC_Os04g22130, LOC_Os04g22235, LOC_Os04g22430, LOC_Os04g22450, LOC_Os04g22470, LOC_Os04g22500, LOC_Os04g22670, LOC_Os04g22700, LOC_Os04g22720, LOC_Os04g22860, LOC_Os04g22930, LOC_Os04g22980, LOC_Os04g23040, LOC_Os04g23210, LOC_Os04g23220, LOC_Os04g23230, LOC_Os04g23360, LOC_Os04g23500, LOC_Os04g23680, LOC_Os04g23700, LOC_Os04g23720, LOC_Os04g23880, LOC_Os04g24010, LOC_Os04g24080, LOC_Os04g24140,
LOC_Os04g24165, LOC_Os04g24180, LOC_Os04g24250, LOC_Os04g24380, LOC_Os04g24450, LOC_Os04g24670, LOC_Os04g24690, LOC_Os04g24910, LOC_Os04g25140, LOC_Os04g25190, LOC_Os04g25210, LOC_Os04g25250, LOC_Os04g25260, LOC_Os04g25280, LOC_Os04g25360, LOC_Os04g25410, LOC_Os04g25490, LOC_Os04g25510, LOC_Os04g25520, LOC_Os04g25550, LOC_Os04g25570, LOC_Os04g25580, LOC_Os04g25680, LOC_Os04g25990, LOC_Os04g26090,
LOC_Os04g26120, LOC_Os04g26190, LOC_Os04g26240, LOC_Os04g26490, LOC_Os04g26550, LOC_Os04g26590, LOC_Os04g26650, LOC_Os04g26750, LOC_Os04g26800, LOC_Os04g26960, LOC_Os04g26980, LOC_Os04g27060, LOC_Os04g27070, LOC_Os04g27190, LOC_Os04g27220, LOC_Os04g27250, LOC_Os04g27280, LOC_Os04g27310, LOC_Os04g27360, LOC_Os04g27430, LOC_Os04g27640, LOC_Os04g27650, LOC_Os04g27710, LOC_Os04g27730, LOC_Os04g27840,
LOC_Os04g27850, LOC_Os04g27950, LOC_Os04g28040, LOC_Os04g28050, LOC_Os04g28090, LOC_Os04g28180, LOC_Os04g28350, LOC_Os04g28420, LOC_Os04g28500, LOC_Os04g28520, LOC_Os04g28530, LOC_Os04g28560, LOC_Os04g28570, LOC_Os04g28620, LOC_Os04g28630, LOC_Os04g28650, LOC_Os04g28750, LOC_Os04g28810, LOC_Os04g28860, LOC_Os04g29050, LOC_Os04g29090, LOC_Os04g29224, LOC_Os04g29270, LOC_Os04g29530, LOC_Os04g29600,
LOC_Os04g29630, LOC_Os04g29780, LOC_Os04g29930, LOC_Os04g29950, LOC_Os04g30010, LOC_Os04g30190, LOC_Os04g30200, LOC_Os04g30210, LOC_Os04g30230, LOC_Os04g30320, LOC_Os04g30360, LOC_Os04g30450, LOC_Os04g30460, LOC_Os04g30520, LOC_Os04g30600, LOC_Os04g30720, LOC_Os04g30770, LOC_Os04g30780, LOC_Os04g30810, LOC_Os04g30880, LOC_Os04g30890, LOC_Os04g30920, LOC_Os04g30950, LOC_Os04g30980, LOC_Os04g31020,
LOC_Os04g31030, LOC_Os04g31040, LOC_Os04g31050, LOC_Os04g31070, LOC_Os04g31140, LOC_Os04g31180, LOC_Os04g31210, LOC_Os04g31250, LOC_Os04g31330, LOC_Os04g31470, LOC_Os04g31520, LOC_Os04g31550, LOC_Os04g31590, LOC_Os04g31610, LOC_Os04g31640, LOC_Os04g31730, LOC_Os04g31790, LOC_Os04g31804, LOC_Os04g31860, LOC_Os04g31880, LOC_Os04g31910, LOC_Os04g31924, LOC_Os04g31940, LOC_Os04g32030, LOC_Os04g32060,
LOC_Os04g32090, LOC_Os04g32110, LOC_Os04g32150, LOC_Os04g32160, LOC_Os04g32220, LOC_Os04g32280, LOC_Os04g32330, LOC_Os04g32480, LOC_Os04g32490, LOC_Os04g32500, LOC_Os04g32510, LOC_Os04g32540, LOC_Os04g32560, LOC_Os04g32570, LOC_Os04g32600, LOC_Os04g32670, LOC_Os04g32700, LOC_Os04g32710, LOC_Os04g32870, LOC_Os04g32880, LOC_Os04g32930, LOC_Os04g32960, LOC_Os04g32980, LOC_Os04g33030, LOC_Os04g33080,
LOC_Os04g33100, LOC_Os04g33140, LOC_Os04g33160, LOC_Os04g33170, LOC_Os04g33200, LOC_Os04g33240, LOC_Os04g33380, LOC_Os04g33430, LOC_Os04g33450, LOC_Os04g33460, LOC_Os04g33490, LOC_Os04g33500, LOC_Os04g33520, LOC_Os04g33590, LOC_Os04g33740, LOC_Os04g33770, LOC_Os04g33800, LOC_Os04g33870, LOC_Os04g33980, LOC_Os04g34110, LOC_Os04g34120, LOC_Os04g34240, LOC_Os04g34360, LOC_Os04g34380, LOC_Os04g34390,
LOC_Os04g34450, LOC_Os04g34460, LOC_Os04g34490, LOC_Os04g34630, LOC_Os04g34740, LOC_Os04g34750, LOC_Os04g34830, LOC_Os04g34880, LOC_Os04g34900, LOC_Os04g34970, LOC_Os04g35070, LOC_Os04g35140, LOC_Os04g35170, LOC_Os04g35180, LOC_Os04g35190, LOC_Os04g35200, LOC_Os04g35210, LOC_Os04g35220, LOC_Os04g35240, LOC_Os04g35290, LOC_Os04g35300, LOC_Os04g35330, LOC_Os04g35380, LOC_Os04g35410, LOC_Os04g35420,
LOC_Os04g35610, LOC_Os04g35630, LOC_Os04g35640, LOC_Os04g35650, LOC_Os04g35700, LOC_Os04g35720, LOC_Os04g35750, LOC_Os04g35780, LOC_Os04g35790, LOC_Os04g35840, LOC_Os04g35860, LOC_Os04g35870, LOC_Os04g35890, LOC_Os04g36020, LOC_Os04g36030, LOC_Os04g36050, LOC_Os04g36070, LOC_Os04g36600, LOC_Os04g36630, LOC_Os04g36660, LOC_Os04g36700, LOC_Os04g36710, LOC_Os04g36780, LOC_Os04g36800, LOC_Os04g36830,
LOC_Os04g36840, LOC_Os04g36859, LOC_Os04g36890, LOC_Os04g36910, LOC_Os04g37410, LOC_Os04g37430, LOC_Os04g37450, LOC_Os04g37540, LOC_Os04g37660, LOC_Os04g37670, LOC_Os04g37870, LOC_Os04g37904, LOC_Os04g37940, LOC_Os04g38000, LOC_Os04g38120, LOC_Os04g38240, LOC_Os04g38300, LOC_Os04g38330, LOC_Os04g38340, LOC_Os04g38350, LOC_Os04g38390, LOC_Os04g38430, LOC_Os04g38460, LOC_Os04g38480, LOC_Os04g38540,
LOC_Os04g38550, LOC_Os04g38580, LOC_Os04g38680, LOC_Os04g38710, LOC_Os04g38750, LOC_Os04g38790, LOC_Os04g38830, LOC_Os04g38850, LOC_Os04g38880, LOC_Os04g38910, LOC_Os04g38990, LOC_Os04g39030, LOC_Os04g39090, LOC_Os04g39100, LOC_Os04g39110, LOC_Os04g39140, LOC_Os04g39320, LOC_Os04g39330, LOC_Os04g39340, LOC_Os04g39430, LOC_Os04g39450, LOC_Os04g39470, LOC_Os04g39560, LOC_Os04g39629, LOC_Os04g39650,
LOC_Os04g39770, LOC_Os04g39814, LOC_Os04g39880, LOC_Os04g39970, LOC_Os04g40020, LOC_Os04g40040, LOC_Os04g40050, LOC_Os04g40060, LOC_Os04g40080, LOC_Os04g40130, LOC_Os04g40360, LOC_Os04g40370, LOC_Os04g40380, LOC_Os04g40390, LOC_Os04g40550, LOC_Os04g40560, LOC_Os04g40590, LOC_Os04g40660, LOC_Os04g40830, LOC_Os04g40870, LOC_Os04g40910, LOC_Os04g40930, LOC_Os04g40970, LOC_Os04g40980, LOC_Os04g41000,
LOC_Os04g41110, LOC_Os04g41170, LOC_Os04g41270, LOC_Os04g41320, LOC_Os04g41330, LOC_Os04g41490, LOC_Os04g41500, LOC_Os04g41510, LOC_Os04g41540, LOC_Os04g41580, LOC_Os04g41630, LOC_Os04g41650, LOC_Os04g41660, LOC_Os04g41690, LOC_Os04g41710, LOC_Os04g41770, LOC_Os04g41800, LOC_Os04g41830, LOC_Os04g41850, LOC_Os04g41980, LOC_Os04g41990, LOC_Os04g42090, LOC_Os04g42095, LOC_Os04g42110, LOC_Os04g42174,
LOC_Os04g42230, LOC_Os04g42240, LOC_Os04g42260, LOC_Os04g42280, LOC_Os04g42290, LOC_Os04g42320, LOC_Os04g42430, LOC_Os04g42634, LOC_Os04g42770, LOC_Os04g42800, LOC_Os04g42920, LOC_Os04g42980, LOC_Os04g43020, LOC_Os04g43050, LOC_Os04g43110, LOC_Os04g43150, LOC_Os04g43164, LOC_Os04g43180, LOC_Os04g43220, LOC_Os04g43340, LOC_Os04g43350, LOC_Os04g43410, LOC_Os04g43490, LOC_Os04g43660, LOC_Os04g43720,
LOC_Os04g43880, LOC_Os04g43922, LOC_Os04g44000, LOC_Os04g44070, LOC_Os04g44180, LOC_Os04g44190, LOC_Os04g44300, LOC_Os04g44370, LOC_Os04g44470, LOC_Os04g44580, LOC_Os04g44690, LOC_Os04g44700, LOC_Os04g44760, LOC_Os04g44840, LOC_Os04g44924, LOC_Os04g44940, LOC_Os04g44990, LOC_Os04g45000, LOC_Os04g45110, LOC_Os04g45200, LOC_Os04g45210, LOC_Os04g45240, LOC_Os04g45310, LOC_Os04g45370, LOC_Os04g45430,
LOC_Os04g45440, LOC_Os04g45540, LOC_Os04g45570, LOC_Os04g45580, LOC_Os04g45600, LOC_Os04g45650, LOC_Os04g45710, LOC_Os04g45770, LOC_Os04g45821, LOC_Os04g45920, LOC_Os04g45940, LOC_Os04g45970, LOC_Os04g45980, LOC_Os04g46010, LOC_Os04g46040, LOC_Os04g46100, LOC_Os04g46110, LOC_Os04g46280, LOC_Os04g46300, LOC_Os04g46384, LOC_Os04g46430, LOC_Os04g46560, LOC_Os04g46600, LOC_Os04g46680, LOC_Os04g46830,
LOC_Os04g46920, LOC_Os04g46930, LOC_Os04g46940, LOC_Os04g46990, LOC_Os04g47000, LOC_Os04g47040, LOC_Os04g47100, LOC_Os04g47180, LOC_Os04g47240, LOC_Os04g47260, LOC_Os04g47280, LOC_Os04g47320, LOC_Os04g47360, LOC_Os04g47460, LOC_Os04g47490, LOC_Os04g47555, LOC_Os04g47610, LOC_Os04g47760, LOC_Os04g47840, LOC_Os04g47906, LOC_Os04g47920, LOC_Os04g47990, LOC_Os04g48010, LOC_Os04g48020, LOC_Os04g48040,
LOC_Os04g48110, LOC_Os04g48230, LOC_Os04g48250, LOC_Os04g48270, LOC_Os04g48290, LOC_Os04g48300, LOC_Os04g48380, LOC_Os04g48470, LOC_Os04g48530, LOC_Os04g48550, LOC_Os04g48770, LOC_Os04g48780, LOC_Os04g48800, LOC_Os04g48830, LOC_Os04g48840, LOC_Os04g48980, LOC_Os04g49130, LOC_Os04g49290, LOC_Os04g49300, LOC_Os04g49310, LOC_Os04g49360, LOC_Os04g49370, LOC_Os04g49394, LOC_Os04g49450, LOC_Os04g49490,
LOC_Os04g49550, LOC_Os04g49600, LOC_Os04g49690, LOC_Os04g49780, LOC_Os04g49830, LOC_Os04g49850, LOC_Os04g49920, LOC_Os04g49930, LOC_Os04g49950, LOC_Os04g50080, LOC_Os04g50100, LOC_Os04g50130, LOC_Os04g50164, LOC_Os04g50200, LOC_Os04g50216, LOC_Os04g50730, LOC_Os04g50740, LOC_Os04g50790, LOC_Os04g50800, LOC_Os04g50864, LOC_Os04g50870, LOC_Os04g50950, LOC_Os04g50970, LOC_Os04g51060, LOC_Os04g51100,
LOC_Os04g51220, LOC_Os04g51320, LOC_Os04g51400, LOC_Os04g51410, LOC_Os04g51440, LOC_Os04g51480, LOC_Os04g51580, LOC_Os04g51610, LOC_Os04g51690, LOC_Os04g51794, LOC_Os04g51800, LOC_Os04g51910, LOC_Os04g51950, LOC_Os04g51980, LOC_Os04g52000, LOC_Os04g52060, LOC_Os04g52074, LOC_Os04g52090, LOC_Os04g52100, LOC_Os04g52164, LOC_Os04g52210, LOC_Os04g52230, LOC_Os04g52260, LOC_Os04g52310, LOC_Os04g52330,
LOC_Os04g52370, LOC_Os04g52380, LOC_Os04g52420, LOC_Os04g52450, LOC_Os04g52570, LOC_Os04g52580, LOC_Os04g52640, LOC_Os04g52650, LOC_Os04g52830, LOC_Os04g52840, LOC_Os04g52850, LOC_Os04g52860, LOC_Os04g52870, LOC_Os04g52880, LOC_Os04g53010, LOC_Os04g53040, LOC_Os04g53170, LOC_Os04g53190, LOC_Os04g53195, LOC_Os04g53210, LOC_Os04g53214, LOC_Os04g53270, LOC_Os04g53310, LOC_Os04g53340, LOC_Os04g53360,
LOC_Os04g53400, LOC_Os04g53460, LOC_Os04g53470, LOC_Os04g53510, LOC_Os04g53590, LOC_Os04g53670, LOC_Os04g53680, LOC_Os04g53740, LOC_Os04g53800, LOC_Os04g53890, LOC_Os04g54100, LOC_Os04g54130, LOC_Os04g54180, LOC_Os04g54200, LOC_Os04g54210, LOC_Os04g54240, LOC_Os04g54260, LOC_Os04g54270, LOC_Os04g54300, LOC_Os04g54360, LOC_Os04g54420, LOC_Os04g54590, LOC_Os04g54620, LOC_Os04g54740, LOC_Os04g54850,
LOC_Os04g54920, LOC_Os04g54930, LOC_Os04g54940, LOC_Os04g55020, LOC_Os04g55030, LOC_Os04g55040, LOC_Os04g55050, LOC_Os04g55140, LOC_Os04g55210, LOC_Os04g55220, LOC_Os04g55360, LOC_Os04g55480, LOC_Os04g55490, LOC_Os04g55520, LOC_Os04g55620, LOC_Os04g55640, LOC_Os04g55810, LOC_Os04g55840, LOC_Os04g55850, LOC_Os04g55930, LOC_Os04g55980, LOC_Os04g56020, LOC_Os04g56060, LOC_Os04g56070, LOC_Os04g56180,
LOC_Os04g56190, LOC_Os04g56210, LOC_Os04g56260, LOC_Os04g56300, LOC_Os04g56370, LOC_Os04g56440, LOC_Os04g56490, LOC_Os04g56500, LOC_Os04g56560, LOC_Os04g56590, LOC_Os04g56600, LOC_Os04g56630, LOC_Os04g56640, LOC_Os04g56646, LOC_Os04g56670, LOC_Os04g56680, LOC_Os04g56740, LOC_Os04g56750, LOC_Os04g56890, LOC_Os04g56930, LOC_Os04g56939, LOC_Os04g56970, LOC_Os04g56995, LOC_Os04g57050, LOC_Os04g57070,
LOC_Os04g57090, LOC_Os04g57130, LOC_Os04g57170, LOC_Os04g57220, LOC_Os04g57290, LOC_Os04g57390, LOC_Os04g57400, LOC_Os04g57410, LOC_Os04g57430, LOC_Os04g57440, LOC_Os04g57480, LOC_Os04g57490, LOC_Os04g57510, LOC_Os04g57530, LOC_Os04g57550, LOC_Os04g57570, LOC_Os04g57620, LOC_Os04g57640, LOC_Os04g57680, LOC_Os04g57720, LOC_Os04g57739, LOC_Os04g57850, LOC_Os04g58010, LOC_Os04g58020, LOC_Os04g58030,
LOC_Os04g58080, LOC_Os04g58090, LOC_Os04g58110, LOC_Os04g58160, LOC_Os04g58240, LOC_Os04g58280, LOC_Os04g58310, LOC_Os04g58340, LOC_Os04g58370, LOC_Os04g58410, LOC_Os04g58470, LOC_Os04g58490, LOC_Os04g58504, LOC_Os04g58564, LOC_Os04g58570, LOC_Os04g58590, LOC_Os04g58620, LOC_Os04g58640, LOC_Os04g58650, LOC_Os04g58710, LOC_Os04g58720, LOC_Os04g58730, LOC_Os04g58860, LOC_Os04g58870, LOC_Os04g58880,
LOC_Os04g58900, LOC_Os04g58910, LOC_Os04g59030, LOC_Os04g59060, LOC_Os04g59190, LOC_Os04g59200, LOC_Os04g59250, LOC_Os04g59260, LOC_Os04g59330, LOC_Os04g59394, LOC_Os04g59420, LOC_Os04g59430, LOC_Os04g59494, LOC_Os04g59520, LOC_Os04g59540, LOC_Os04g59624, LOC_Os05g00992, LOC_Os05g01020, LOC_Os05g01060, LOC_Os05g01100, LOC_Os05g01170, LOC_Os05g01190, LOC_Os05g01250, LOC_Os05g01262, LOC_Os05g01270,
LOC_Os05g01310, LOC_Os05g01320, LOC_Os05g01360, LOC_Os05g01450, LOC_Os05g01490, LOC_Os05g01500, LOC_Os05g01520, LOC_Os05g01530, LOC_Os05g01540, LOC_Os05g01550, LOC_Os05g01580, LOC_Os05g01590, LOC_Os05g01600, LOC_Os05g01630, LOC_Os05g01635, LOC_Os05g01690, LOC_Os05g01730, LOC_Os05g01760, LOC_Os05g01780, LOC_Os05g01810, LOC_Os05g01820, LOC_Os05g01850, LOC_Os05g01910, LOC_Os05g01940, LOC_Os05g02050,
LOC_Os05g02060, LOC_Os05g02100, LOC_Os05g02120, LOC_Os05g02130, LOC_Os05g02150, LOC_Os05g02180, LOC_Os05g02220, LOC_Os05g02240, LOC_Os05g02250, LOC_Os05g02300, LOC_Os05g02360, LOC_Os05g02390, LOC_Os05g02435, LOC_Os05g02440, LOC_Os05g02450, LOC_Os05g02470, LOC_Os05g02510, LOC_Os05g02600, LOC_Os05g02630, LOC_Os05g02640, LOC_Os05g02670, LOC_Os05g02760, LOC_Os05g02780, LOC_Os05g02790, LOC_Os05g02820,
LOC_Os05g02950, LOC_Os05g02980, LOC_Os05g03000, LOC_Os05g03040, LOC_Os05g03050, LOC_Os05g03060, LOC_Os05g03090, LOC_Os05g03100, LOC_Os05g03150, LOC_Os05g03240, LOC_Os05g03310, LOC_Os05g03330, LOC_Os05g03410, LOC_Os05g03420, LOC_Os05g03510, LOC_Os05g03530, LOC_Os05g03590, LOC_Os05g03620, LOC_Os05g03750, LOC_Os05g03760, LOC_Os05g03780, LOC_Os05g03830, LOC_Os05g03860, LOC_Os05g03865, LOC_Os05g03870,
LOC_Os05g03900, LOC_Os05g03910, LOC_Os05g03934, LOC_Os05g03972, LOC_Os05g04010, LOC_Os05g04020, LOC_Os05g04040, LOC_Os05g04050, LOC_Os05g04070, LOC_Os05g04150, LOC_Os05g04215, LOC_Os05g04260, LOC_Os05g04320, LOC_Os05g04370, LOC_Os05g04380, LOC_Os05g04480, LOC_Os05g04490, LOC_Os05g04520, LOC_Os05g04540, LOC_Os05g04584, LOC_Os05g04600, LOC_Os05g04620, LOC_Os05g04630, LOC_Os05g04690, LOC_Os05g04700,
LOC_Os05g04830, LOC_Os05g04850, LOC_Os05g04940, LOC_Os05g04950, LOC_Os05g05030, LOC_Os05g05040, LOC_Os05g05070, LOC_Os05g05160, LOC_Os05g05230, LOC_Os05g05250, LOC_Os05g05270, LOC_Os05g05354, LOC_Os05g05390, LOC_Os05g05430, LOC_Os05g05440, LOC_Os05g05450, LOC_Os05g05490, LOC_Os05g05580, LOC_Os05g05600, LOC_Os05g05660, LOC_Os05g05680, LOC_Os05g05740, LOC_Os05g05820, LOC_Os05g05890, LOC_Os05g05900

Regulon: LOC_Os03g60630 targets
